L-alanine degradation via dehydrogenase pathway in Knoellia sinensis KCTC 19936

Class: Amino-acid degradation. Proteins placed by automatic annotation (unreviewed entries).

Sub-pathway: NH(3) and pyruvate from L-alanine
Step 1 of 1: alanine dehydrogenase (EC 1.4.1.1). Genes: N802_14990 (A0A0A0J986)
  L-alanine + NAD(+) + H2O = pyruvate + NH4(+) + NADH + H(+) [RHEA:18405]
